ecMitoYeast_batch (mitoYeast-GEM): Fatty acid metabolism (part 1 of 2)
Organism: Saccharomyces cerevisiae S288C
184 reactions and 23 genes.

- 3-oxooctadecanoyl-CoA [peroxisome] + CoA [peroxisome] + 1.8769e-05 holo_prot_P27796 [cytoplasm] => acetyl-CoA [peroxisome] + palmitoyl-CoA [peroxisome]. acetyl-CoA C-acyltransferase (palmitoyl-CoA) (No1), encoded by POT1 [YIL160C].
- oxygen [peroxisome] + palmitoyl-CoA [peroxisome] + 3.5613e-06 holo_prot_P13711 [cytoplasm] => hexadec-2-enoyl-CoA [peroxisome] + hydrogen peroxide [peroxisome]. acyl-CoA oxidase (hexadecanoyl-CoA) (No1), encoded by POX1 [YGL205W].
- AMP [peroxisome] + diphosphate [peroxisome] + palmitoyl-CoA [peroxisome] + 0.00079271 holo_prot_P39518 [cytoplasm] => ATP [peroxisome] + CoA [peroxisome] + palmitate [peroxisome]. fatty-acid--CoA ligase (hexadecanoate) (reversible) (No1), encoded by FAA2 [YER015W].
- ATP [peroxisome] + CoA [peroxisome] + palmitate [peroxisome] + 0.0095785 holo_prot_P39518 [cytoplasm] => AMP [peroxisome] + diphosphate [peroxisome] + palmitoyl-CoA [peroxisome]. fatty-acid--CoA ligase (hexadecanoate) (No1), encoded by FAA2 [YER015W].
- 3-oxohexacosanoyl-CoA [peroxisome] + CoA [peroxisome] + 1.8769e-05 holo_prot_P27796 [cytoplasm] => acetyl-CoA [peroxisome] + tetracosanoyl-CoA [peroxisome]. acetyl-CoA C-acyltransferase (tetracosanoyl-CoA) (No1), encoded by POT1 [YIL160C].
- oxygen [peroxisome] + tetracosanoyl-CoA [peroxisome] + 3.2337e-05 holo_prot_P13711 [cytoplasm] => hydrogen peroxide [peroxisome] + trans-tetracos-2-enoyl-CoA [peroxisome]. acyl-CoA oxidase (tetracosanoyl-CoA) (No1), encoded by POX1 [YGL205W].
- 3-oxopalmitoyl-CoA [peroxisome] + CoA [peroxisome] + 1.8769e-05 holo_prot_P27796 [cytoplasm] => acetyl-CoA [peroxisome] + myristoyl-CoA [peroxisome]. acetyl-CoA C-acyltransferase (myristoyl-CoA) (No1), encoded by POT1 [YIL160C].
- myristoyl-CoA [peroxisome] + oxygen [peroxisome] + 3.2337e-05 holo_prot_P13711 [cytoplasm] => hydrogen peroxide [peroxisome] + trans-tetradec-2-enoyl-CoA [peroxisome]. acyl-CoA oxidase (tetradecanoyl-CoA) (No1), encoded by POX1 [YGL205W].
- AMP [peroxisome] + diphosphate [peroxisome] + myristoyl-CoA [peroxisome] + 0.00079271 holo_prot_P39518 [cytoplasm] => ATP [peroxisome] + CoA [peroxisome] + myristate [peroxisome]. fatty-acid--CoA ligase (tetradecanoate) (reversible) (No1), encoded by FAA2 [YER015W].
- ATP [peroxisome] + CoA [peroxisome] + myristate [peroxisome] + 0.0095785 holo_prot_P39518 [cytoplasm] => AMP [peroxisome] + diphosphate [peroxisome] + myristoyl-CoA [peroxisome]. fatty-acid--CoA ligase (tetradecanoate) (No1), encoded by FAA2 [YER015W].
- 3-oxotetradecanoyl-CoA [peroxisome] + CoA [peroxisome] + 1.8769e-05 holo_prot_P27796 [cytoplasm] => acetyl-CoA [peroxisome] + lauroyl-CoA [peroxisome]. acetyl-CoA C-acyltransferase (lauroyl-CoA) (No1), encoded by POT1 [YIL160C].
- lauroyl-CoA [peroxisome] + oxygen [peroxisome] + 3.2337e-05 holo_prot_P13711 [cytoplasm] => hydrogen peroxide [peroxisome] + trans-dodec-2-enoyl-CoA [peroxisome]. acyl-CoA oxidase (dodecanoyl-CoA) (No1), encoded by POX1 [YGL205W].
- AMP [peroxisome] + diphosphate [peroxisome] + lauroyl-CoA [peroxisome] + 0.00079271 holo_prot_P39518 [cytoplasm] => ATP [peroxisome] + CoA [peroxisome] + laurate [peroxisome]. fatty-acid--CoA ligase (dodecanoate) (reversible) (No1), encoded by FAA2 [YER015W].
- ATP [peroxisome] + CoA [peroxisome] + laurate [peroxisome] + 0.0095785 holo_prot_P39518 [cytoplasm] => AMP [peroxisome] + diphosphate [peroxisome] + lauroyl-CoA [peroxisome]. fatty-acid--CoA ligase (dodecanoate) (No1), encoded by FAA2 [YER015W].
- 3-oxodecanoyl-CoA [peroxisome] + CoA [peroxisome] + 1.8769e-05 holo_prot_P27796 [cytoplasm] => acetyl-CoA [peroxisome] + octanoyl-CoA [peroxisome]. acetyl-CoA C-acyltransferase (octanoyl-CoA) (No1), encoded by POT1 [YIL160C].
- octanoyl-CoA [peroxisome] + oxygen [peroxisome] + 8.0051e-05 holo_prot_P13711 [cytoplasm] => hydrogen peroxide [peroxisome] + trans-oct-2-enoyl-CoA [peroxisome]. acyl-CoA oxidase (octanoyl-CoA) (No1), encoded by POX1 [YGL205W].
- AMP [peroxisome] + diphosphate [peroxisome] + octanoyl-CoA [peroxisome] + 0.00079271 holo_prot_P39518 [cytoplasm] => ATP [peroxisome] + CoA [peroxisome] + octanoate [peroxisome]. fatty-acid--CoA ligase (octanoate) (reversible) (No1), encoded by FAA2 [YER015W].
- ATP [peroxisome] + CoA [peroxisome] + octanoate [peroxisome] + 0.0095785 holo_prot_P39518 [cytoplasm] => AMP [peroxisome] + diphosphate [peroxisome] + octanoyl-CoA [peroxisome]. fatty-acid--CoA ligase (octanoate) (No1), encoded by FAA2 [YER015W].
- 3-oxolauroyl-CoA [peroxisome] + CoA [peroxisome] + 1.8769e-05 holo_prot_P27796 [cytoplasm] => acetyl-CoA [peroxisome] + decanoyl-CoA [peroxisome]. acetyl-CoA C-acyltransferase (decanoyl-CoA) (No1), encoded by POT1 [YIL160C].
- decanoyl-CoA [peroxisome] + oxygen [peroxisome] + 0.00018155 holo_prot_P13711 [cytoplasm] => hydrogen peroxide [peroxisome] + trans-dec-2-enoyl-CoA [peroxisome]. acyl-CoA oxidase (decanoyl-CoA) (No1), encoded by POX1 [YGL205W].
- AMP [peroxisome] + decanoyl-CoA [peroxisome] + diphosphate [peroxisome] + 0.00079271 holo_prot_P39518 [cytoplasm] => ATP [peroxisome] + CoA [peroxisome] + decanoate [peroxisome]. fatty-acid--CoA ligase (decanoate) (reversible) (No1), encoded by FAA2 [YER015W].
- ATP [peroxisome] + CoA [peroxisome] + decanoate [peroxisome] + 0.0095785 holo_prot_P39518 [cytoplasm] => AMP [peroxisome] + decanoyl-CoA [peroxisome] + diphosphate [peroxisome]. fatty-acid--CoA ligase (decanoate) (No1), encoded by FAA2 [YER015W].
- acetyl-CoA + ATP + bicarbonate + 2.354e-05 holo_prot_P32874 => ADP + H+ + malonyl-CoA + phosphate in the mitochondrion. acetyl-Coa carboxylase (No1), encoded by HFA1 [YMR207C].
- malonyl-CoA + ACP1 + 2.7778e-06 holo_prot_P32463 + 2.7778e-06 holo_prot_Q12283 => carboxyacetyl-ACP + CoA in the mitochondrion. malonyl-CoA-ACP transacylase (No1), encoded by ACP1 [YKL192C] and MCT1 [YOR221C].
- acetyl-ACP + carboxyacetyl-ACP + H+ + 5.0413e-07 holo_prot_P32463 + 5.0413e-07 holo_prot_P39525 => CO2 + ACP1 + acetoacetyl-ACP in the mitochondrion. B-ketoacyl-ACP synthase (acetoacetyl-ACP) (No1), encoded by CEM1 [YER061C] and ACP1 [YKL192C].
- H+ + NADPH + acetoacetyl-ACP + 2.3641e-06 holo_prot_P35731 => NADP(+) + 3-hydroxybutanoyl-ACP in the mitochondrion. 3-oxoacyl-ACP reductase (3-hydroxybutanoyl-ACP) (No1), encoded by OAR1 [YKL055C].
- carboxyacetyl-ACP + H+ + butanoyl-ACP + 5.0413e-07 holo_prot_P32463 + 5.0413e-07 holo_prot_P39525 => CO2 + ACP1 + 3-oxo-hexanoyl-ACP in the mitochondrion. B-ketoacyl-ACP synthase (3-oxo-hexanoyl-ACP) (No1), encoded by CEM1 [YER061C] and ACP1 [YKL192C].
- H+ + NADPH + 3-oxo-hexanoyl-ACP + 2.3641e-06 holo_prot_P35731 => NADP(+) + 3-hydroxyhexanoyl-ACP in the mitochondrion. 3-oxoacyl-ACP reductase (3-hydroxyhexanoyl-ACP) (No1), encoded by OAR1 [YKL055C].
- carboxyacetyl-ACP + H+ + hexanoyl-ACP + 5.0413e-07 holo_prot_P32463 + 5.0413e-07 holo_prot_P39525 => CO2 + ACP1 + 3-oxo-octanoyl-ACP in the mitochondrion. B-ketoacyl-ACP synthase (3-oxo-octanoyl-ACP) (No1), encoded by CEM1 [YER061C] and ACP1 [YKL192C].
- H+ + NADPH + 3-oxo-octanoyl-ACP + 2.3641e-06 holo_prot_P35731 => NADP(+) + 3-hydroxyoctanoyl-ACP in the mitochondrion. 3-oxoacyl-ACP reductase (3-hydroxyoctanoyl-ACP) (No1), encoded by OAR1 [YKL055C].
- carboxyacetyl-ACP + CoA + 0.00023148 holo_prot_P32463 + 0.00023148 holo_prot_Q12283 => malonyl-CoA + ACP1 in the mitochondrion. malonyl-CoA-ACP transacylase (reversible) (No1), encoded by ACP1 [YKL192C] and MCT1 [YOR221C].
- hexacosanoyl-CoA [peroxisome] + oxygen [peroxisome] + 3.2337e-05 holo_prot_P13711 [cytoplasm] => hydrogen peroxide [peroxisome] + trans-hexacos-2-enoyl-CoA [peroxisome]. acyl-CoA oxidase (hexacosanoyl-CoA) (No1), encoded by POX1 [YGL205W].
- H+ + NADPH + trans-but-2-enoyl-ACP + 0.0064599 holo_prot_P38071 => NADP(+) + butanoyl-ACP in the mitochondrion. enoyl-ACP reductase (butanoyl-ACP) (No1), encoded by ETR1 [YBR026C].
- H+ + NADPH + trans-hex-2-enoyl-ACP + 0.0064599 holo_prot_P38071 => NADP(+) + hexanoyl-ACP in the mitochondrion. enoyl-ACP reductase (hexanoyl-ACP) (No1), encoded by ETR1 [YBR026C].
- H+ + NADPH + trans-oct-2-enoyl-ACP + 0.0064599 holo_prot_P38071 => NADP(+) + octanoyl-ACP in the mitochondrion. enoyl-ACP reductase (octanoyl-ACP) (No1), encoded by ETR1 [YBR026C].
- CoA [peroxisome] + acetoacetyl-CoA [peroxisome] + 1.8769e-05 holo_prot_P27796 [cytoplasm] => 2 acetyl-CoA [peroxisome]. acetyl-CoA C-acyltransferase (acetyl-CoA) (No1), encoded by POT1 [YIL160C].
- CoA [peroxisome] + 3-oxohexanoyl-CoA [peroxisome] + 1.8769e-05 holo_prot_P27796 [cytoplasm] => acetyl-CoA [peroxisome] + butanoyl-CoA [peroxisome]. acetyl-CoA C-acyltransferase (butanoyl-CoA) (No1), encoded by POT1 [YIL160C].
- oxygen [peroxisome] + butanoyl-CoA [peroxisome] + 3.2337e-05 holo_prot_P13711 [cytoplasm] => hydrogen peroxide [peroxisome] + but-2-enoyl-CoA [peroxisome]. acyl-CoA oxidase (butanoyl-CoA) (No1), encoded by POX1 [YGL205W].
- CoA [peroxisome] + 3-oxooctanoyl-CoA [peroxisome] + 1.8769e-05 holo_prot_P27796 [cytoplasm] => acetyl-CoA [peroxisome] + hexanoyl-CoA [peroxisome]. acetyl-CoA C-acyltransferase (hexanoyl-CoA) (No1), encoded by POT1 [YIL160C].
- oxygen [peroxisome] + hexanoyl-CoA [peroxisome] + 3.2337e-05 holo_prot_P13711 [cytoplasm] => hydrogen peroxide [peroxisome] + trans-hex-2-enoyl-CoA [peroxisome]. acyl-CoA oxidase (hexanoyl-CoA) (No1), encoded by POX1 [YGL205W].
- CoA [peroxisome] + 3-oxoicosanoyl-CoA [peroxisome] + 1.8769e-05 holo_prot_P27796 [cytoplasm] => acetyl-CoA [peroxisome] + stearoyl-CoA [peroxisome]. acetyl-CoA C-acyltransferase (stearoyl-CoA) (No1), encoded by POT1 [YIL160C].
- oxygen [peroxisome] + stearoyl-CoA [peroxisome] + 3.2337e-05 holo_prot_P13711 [cytoplasm] => hydrogen peroxide [peroxisome] + trans-octadec-2-enoyl-CoA [peroxisome]. acyl-CoA oxidase (octadecanoyl-CoA) (No1), encoded by POX1 [YGL205W].
- AMP [peroxisome] + diphosphate [peroxisome] + stearoyl-CoA [peroxisome] + 0.00079271 holo_prot_P39518 [cytoplasm] => ATP [peroxisome] + CoA [peroxisome] + stearate [peroxisome]. fatty-acid--CoA ligase (octadecanoate), peroxisome (reversible) (No1), encoded by FAA2 [YER015W].
- ATP [peroxisome] + CoA [peroxisome] + stearate [peroxisome] + 0.0095785 holo_prot_P39518 [cytoplasm] => AMP [peroxisome] + diphosphate [peroxisome] + stearoyl-CoA [peroxisome]. fatty-acid--CoA ligase (octadecanoate), peroxisome (No1), encoded by FAA2 [YER015W].
- CoA [peroxisome] + 3-oxodocosanoyl-CoA [peroxisome] + 1.8769e-05 holo_prot_P27796 [cytoplasm] => acetyl-CoA [peroxisome] + icosanoyl-CoA [peroxisome]. acetyl-CoA C-acyltransferase (icosanoyl-CoA) (No1), encoded by POT1 [YIL160C].
- oxygen [peroxisome] + icosanoyl-CoA [peroxisome] + 3.2337e-05 holo_prot_P13711 [cytoplasm] => hydrogen peroxide [peroxisome] + trans-icos-2-enoyl-CoA [peroxisome]. acyl-CoA oxidase (icosanoyl-CoA) (No1), encoded by POX1 [YGL205W].
- CoA [peroxisome] + 3-oxotetracosanoyl-CoA [peroxisome] + 1.8769e-05 holo_prot_P27796 [cytoplasm] => acetyl-CoA [peroxisome] + docosanoyl-CoA [peroxisome]. acetyl-CoA C-acyltransferase (docosanoyl-CoA) (No1), encoded by POT1 [YIL160C].
- oxygen [peroxisome] + docosanoyl-CoA [peroxisome] + 3.2337e-05 holo_prot_P13711 [cytoplasm] => hydrogen peroxide [peroxisome] + trans-docos-2-enoyl-CoA [peroxisome]. acyl-CoA oxidase (docosanoyl-CoA) (No1), encoded by POX1 [YGL205W].
- CoA [peroxisome] + 3-oxo-cis-hexadec-9-enoyl-CoA [peroxisome] + 1.8769e-05 holo_prot_P27796 [cytoplasm] => acetyl-CoA [peroxisome] + cis-tetradec-7-enoyl-CoA [peroxisome]. acetyl-CoA C-acyltransferase (cis-tetradec-7-enoyl-CoA) (No1), encoded by POT1 [YIL160C].
- oxygen [peroxisome] + cis-tetradec-7-enoyl-CoA [peroxisome] + 3.2337e-05 holo_prot_P13711 [cytoplasm] => hydrogen peroxide [peroxisome] + trans-2,cis-7-tetradecadienoyl-CoA [peroxisome]. acyl-CoA oxidase (cis-tetradec-7-enoyl-CoA) (No1), encoded by POX1 [YGL205W].
- CoA [peroxisome] + 3-oxo-cis-tetradec-7-enoyl-CoA [peroxisome] + 1.8769e-05 holo_prot_P27796 [cytoplasm] => acetyl-CoA [peroxisome] + cis-dodec-5-enoyl-CoA [peroxisome]. acetyl-CoA C-acyltransferase (cis-dodec-5-enoyl-CoA) (No1), encoded by POT1 [YIL160C].
- oxygen [peroxisome] + cis-dodec-5-enoyl-CoA [peroxisome] + 3.2337e-05 holo_prot_P13711 [cytoplasm] => hydrogen peroxide [peroxisome] + trans-2,cis-5-dodecadienoyl-CoA [peroxisome]. acyl-CoA oxidase (cis-dodec-5-enoyl-CoA) (No1), encoded by POX1 [YGL205W].
- CoA [peroxisome] + 3-oxo-cis-dodec-5-enoyl-CoA [peroxisome] + 1.8769e-05 holo_prot_P27796 [cytoplasm] => acetyl-CoA [peroxisome] + cis-dec-3-enoyl-CoA [peroxisome]. acetyl-CoA C-acyltransferase (cis-dec-3-enoyl-CoA) (No1), encoded by POT1 [YIL160C].
- CoA [peroxisome] + 3-oxo-cis-octadec-9-enoyl-CoA [peroxisome] + 1.8769e-05 holo_prot_P27796 [cytoplasm] => acetyl-CoA [peroxisome] + cis-hexadec-7-enoyl-CoA [peroxisome]. acetyl-CoA C-acyltransferase (cis-hexadec-7-enoyl-CoA) (No1), encoded by POT1 [YIL160C].
- oxygen [peroxisome] + cis-hexadec-7-enoyl-CoA [peroxisome] + 3.2337e-05 holo_prot_P13711 [cytoplasm] => hydrogen peroxide [peroxisome] + trans-2,cis-7-hexadecadienoyl-CoA [peroxisome]. acyl-CoA oxidase (cis-hexadec-7-enoyl-CoA) (No1), encoded by POX1 [YGL205W].
- CoA [peroxisome] + 3-oxo-cis-hexadec-7-enoyl-CoA [peroxisome] + 1.8769e-05 holo_prot_P27796 [cytoplasm] => acetyl-CoA [peroxisome] + cis-tetradec-5-enoyl-CoA [peroxisome]. acetyl-CoA C-acyltransferase (cis-tetradec-5-enoyl-CoA) (No1), encoded by POT1 [YIL160C].
- oxygen [peroxisome] + cis-tetradec-5-enoyl-CoA [peroxisome] + 3.2337e-05 holo_prot_P13711 [cytoplasm] => hydrogen peroxide [peroxisome] + trans-2,cis-5-tetradecadienoyl-CoA [peroxisome]. acyl-CoA oxidase (cis-tetradec-5-enoyl-CoA) (No1), encoded by POX1 [YGL205W].
- CoA [peroxisome] + 3-oxo-cis-tetradec-5-enoyl-CoA [peroxisome] + 1.8769e-05 holo_prot_P27796 [cytoplasm] => acetyl-CoA [peroxisome] + cis-dodec-3-enoyl-CoA [peroxisome]. acetyl-CoA C-acyltransferase (cis-dodec-3-enoyl-CoA) (No1), encoded by POT1 [YIL160C].
- 2 acetyl-CoA + 3.0864e-07 holo_prot_P41338 => acetoacetyl-CoA + CoA in the cytoplasm. acetyl-CoA C-acetyltransferase (No1), encoded by ERG10 [YPL028W].
- acetoacetyl-CoA + CoA + 5.5556e-11 holo_prot_P41338 => 2 acetyl-CoA in the cytoplasm. acetyl-CoA C-acetyltransferase (reversible) (No1), encoded by ERG10 [YPL028W].
- acetyl-CoA + ATP + bicarbonate + 8.5022e-06 holo_prot_Q00955 => ADP + H+ + malonyl-CoA + phosphate in the cytoplasm. acetyl-CoA carboxylase, reaction (No1), encoded by ACC1 [YNR016C].
- acetyl-CoA + 21 H+ + 7 malonyl-CoA + 14 NADPH + 0.00017854 holo_prot_P07149 + 0.00017854 holo_prot_P19097 => 7 CO2 + 7 CoA + 7 H2O + 14 NADP(+) + palmitoyl-CoA in the cytoplasm. fatty-acyl-CoA synthase (n-C16:0CoA) (No1), encoded by FAS1 [YKL182W] and FAS2 [YPL231W].
- acetyl-CoA + 24 H+ + 8 malonyl-CoA + 16 NADPH + 0.000204045 holo_prot_P07149 + 0.000204045 holo_prot_P19097 => 8 CO2 + 8 CoA + 8 H2O + 16 NADP(+) + stearoyl-CoA in the cytoplasm. fatty-acyl-CoA synthase (n-C18:0CoA) (No1), encoded by FAS1 [YKL182W] and FAS2 [YPL231W].
- lauroyl-CoA [endoplasmic reticulum membrane] + malonyl-CoA [endoplasmic reticulum membrane] + H+ [endoplasmic reticulum membrane] + 0.00010288 holo_prot_P39540 [cytoplasm] => CO2 [endoplasmic reticulum membrane] + CoA [endoplasmic reticulum membrane] + 3-oxotetradecanoyl-CoA [endoplasmic reticulum membrane]. elongase I (3-oxotetradecanoyl-CoA) (No1), encoded by ELO1 [YJL196C].
- H+ [endoplasmic reticulum membrane] + 3-oxotetradecanoyl-CoA [endoplasmic reticulum membrane] + NADPH [endoplasmic reticulum membrane] + 2.3641e-06 holo_prot_P38286 [cytoplasm] => NADP(+) [endoplasmic reticulum membrane] + (S)-3-hydroxytetradecanoyl-CoA [endoplasmic reticulum membrane]. B-ketoacyl-CoA reductase ((S)-3-hydroxytetradecanoyl-CoA) (No1), encoded by IFA38 [YBR159W].
- (S)-3-hydroxytetradecanoyl-CoA [endoplasmic reticulum membrane] + 2.9551e-10 holo_prot_P40857 [cytoplasm] => H2O [endoplasmic reticulum membrane] + trans-tetradec-2-enoyl-CoA [endoplasmic reticulum membrane]. B-hydroxyacyl-CoA dehydratase (trans-tetradec-2-enoyl-CoA) (No1), encoded by PHS1 [YJL097W].
- H+ [endoplasmic reticulum membrane] + NADPH [endoplasmic reticulum membrane] + trans-tetradec-2-enoyl-CoA [endoplasmic reticulum membrane] + 0.0064599 holo_prot_Q99190 [cytoplasm] => myristoyl-CoA [endoplasmic reticulum membrane] + NADP(+) [endoplasmic reticulum membrane]. trans-2-enoyl-CoA reductase (n-C14:0CoA) (No1), encoded by TSC13 [YDL015C].
- malonyl-CoA [endoplasmic reticulum membrane] + H+ [endoplasmic reticulum membrane] + myristoyl-CoA [endoplasmic reticulum membrane] + 2.0129e-05 holo_prot_P39540 [cytoplasm] => CO2 [endoplasmic reticulum membrane] + CoA [endoplasmic reticulum membrane] + 3-oxopalmitoyl-CoA [endoplasmic reticulum membrane]. elongase I (3-oxopalmitoyl-CoA) (No1), encoded by ELO1 [YJL196C].
- H+ [endoplasmic reticulum membrane] + 3-oxopalmitoyl-CoA [endoplasmic reticulum membrane] + NADPH [endoplasmic reticulum membrane] + 2.3641e-06 holo_prot_P38286 [cytoplasm] => NADP(+) [endoplasmic reticulum membrane] + (S)-3-hydroxypalmitoyl-CoA [endoplasmic reticulum membrane]. B-ketoacyl-CoA reductase ((S)-3-hydroxypalmitoyl-CoA) (No1), encoded by IFA38 [YBR159W].
- (S)-3-hydroxypalmitoyl-CoA [endoplasmic reticulum membrane] + 2.9551e-10 holo_prot_P40857 [cytoplasm] => H2O [endoplasmic reticulum membrane] + trans-hexadec-2-enoyl-CoA [endoplasmic reticulum membrane]. B-hydroxyacyl-CoA dehydratase (trans-hexadec-2-enoyl-CoA) (No1), encoded by PHS1 [YJL097W].
- H+ [endoplasmic reticulum membrane] + NADPH [endoplasmic reticulum membrane] + trans-hexadec-2-enoyl-CoA [endoplasmic reticulum membrane] + 0.0064599 holo_prot_Q99190 [cytoplasm] => palmitoyl-CoA [endoplasmic reticulum membrane] + NADP(+) [endoplasmic reticulum membrane]. trans-2-enoyl-CoA reductase (n-C16:0CoA) (No1), encoded by TSC13 [YDL015C].
- malonyl-CoA [endoplasmic reticulum membrane] + H+ [endoplasmic reticulum membrane] + palmitoyl-CoA [endoplasmic reticulum membrane] + 0.00010288 holo_prot_P25358 [cytoplasm] => CO2 [endoplasmic reticulum membrane] + CoA [endoplasmic reticulum membrane] + 3-oxooctadecanoyl-CoA [endoplasmic reticulum membrane]. elongase II (3-oxooctadecanoyl-CoA) (No1), encoded by ELO2 [YCR034W].
- H+ [endoplasmic reticulum membrane] + 3-oxooctadecanoyl-CoA [endoplasmic reticulum membrane] + NADPH [endoplasmic reticulum membrane] + 2.3641e-06 holo_prot_P38286 [cytoplasm] => NADP(+) [endoplasmic reticulum membrane] + 3-hydroxyoctadecanoyl-CoA [endoplasmic reticulum membrane]. B-ketoacyl-CoA reductase (3-hydroxyoctadecanoyl-CoA) (No1), encoded by IFA38 [YBR159W].
- 3-hydroxyoctadecanoyl-CoA [endoplasmic reticulum membrane] + 2.9551e-10 holo_prot_P40857 [cytoplasm] => H2O [endoplasmic reticulum membrane] + trans-octadec-2-enoyl-CoA [endoplasmic reticulum membrane]. B-hydroxyacyl-CoA dehydratase (trans-octadec-2-enoyl-CoA) (No1), encoded by PHS1 [YJL097W].
- H+ [endoplasmic reticulum membrane] + NADPH [endoplasmic reticulum membrane] + trans-octadec-2-enoyl-CoA [endoplasmic reticulum membrane] + 0.0064599 holo_prot_Q99190 [cytoplasm] => stearoyl-CoA [endoplasmic reticulum membrane] + NADP(+) [endoplasmic reticulum membrane]. trans-2-enoyl-CoA reductase (n-C18:0CoA) (No1), encoded by TSC13 [YDL015C].
- malonyl-CoA + H+ + stearoyl-CoA => pmet_r_2157 in the endoplasmic reticulum membrane. elongase II or III (3-oxoicosanoyl-CoA) (arm), encoded by ELO2 [YCR034W] or ELO3 [YLR372W].
- 0.00010288 holo_prot_P25358 [cytoplasm] + pmet_r_2157 [endoplasmic reticulum membrane] => CO2 [endoplasmic reticulum membrane] + CoA [endoplasmic reticulum membrane] + 3-oxoicosanoyl-CoA [endoplasmic reticulum membrane]. elongase II or III (3-oxoicosanoyl-CoA) (No1), encoded by ELO2 [YCR034W].
- H+ [endoplasmic reticulum membrane] + 3-oxoicosanoyl-CoA [endoplasmic reticulum membrane] + NADPH [endoplasmic reticulum membrane] + 2.3641e-06 holo_prot_P38286 [cytoplasm] => NADP(+) [endoplasmic reticulum membrane] + 3-hydroxyicosanoyl-CoA [endoplasmic reticulum membrane]. B-ketoacyl-CoA reductase (3-hydroxyicosanoyl-CoA) (No1), encoded by IFA38 [YBR159W].
- 3-hydroxyicosanoyl-CoA [endoplasmic reticulum membrane] + 2.9551e-10 holo_prot_P40857 [cytoplasm] => H2O [endoplasmic reticulum membrane] + trans-icos-2-enoyl-CoA [endoplasmic reticulum membrane]. B-hydroxyacyl-CoA dehydratase (trans-icos-2-enoyl-CoA) (No1), encoded by PHS1 [YJL097W].
- H+ [endoplasmic reticulum membrane] + NADPH [endoplasmic reticulum membrane] + trans-icos-2-enoyl-CoA [endoplasmic reticulum membrane] + 0.0064599 holo_prot_Q99190 [cytoplasm] => icosanoyl-CoA [endoplasmic reticulum membrane] + NADP(+) [endoplasmic reticulum membrane]. trans-2-enoyl-CoA reductase (n-C20:0CoA) (No1), encoded by TSC13 [YDL015C].
- malonyl-CoA + H+ + icosanoyl-CoA => pmet_r_2158 in the endoplasmic reticulum membrane. elongase II or III (3-oxodocosanoyl-CoA) (arm), encoded by ELO2 [YCR034W] or ELO3 [YLR372W].
- 0.00010288 holo_prot_P25358 [cytoplasm] + pmet_r_2158 [endoplasmic reticulum membrane] => CO2 [endoplasmic reticulum membrane] + CoA [endoplasmic reticulum membrane] + 3-oxodocosanoyl-CoA [endoplasmic reticulum membrane]. elongase II or III (3-oxodocosanoyl-CoA) (No1), encoded by ELO2 [YCR034W].
- H+ [endoplasmic reticulum membrane] + 3-oxodocosanoyl-CoA [endoplasmic reticulum membrane] + NADPH [endoplasmic reticulum membrane] + 2.3641e-06 holo_prot_P38286 [cytoplasm] => NADP(+) [endoplasmic reticulum membrane] + 3-hydroxydocosanoyl-CoA [endoplasmic reticulum membrane]. B-ketoacyl-CoA reductase (3-hydroxydocosanoyl-CoA) (No1), encoded by IFA38 [YBR159W].
- 3-hydroxydocosanoyl-CoA [endoplasmic reticulum membrane] + 2.9551e-10 holo_prot_P40857 [cytoplasm] => H2O [endoplasmic reticulum membrane] + trans-docos-2-enoyl-CoA [endoplasmic reticulum membrane]. B-hydroxyacyl-CoA dehydratase (trans-docos-2-enoyl-CoA) (No1), encoded by PHS1 [YJL097W].
- H+ [endoplasmic reticulum membrane] + NADPH [endoplasmic reticulum membrane] + trans-docos-2-enoyl-CoA [endoplasmic reticulum membrane] + 0.0064599 holo_prot_Q99190 [cytoplasm] => docosanoyl-CoA [endoplasmic reticulum membrane] + NADP(+) [endoplasmic reticulum membrane]. trans-2-enoyl-CoA reductase (n-C22:0CoA) (No1), encoded by TSC13 [YDL015C].
- malonyl-CoA + H+ + docosanoyl-CoA => pmet_r_2159 in the endoplasmic reticulum membrane. elongase II or III (3-oxotetracosanoyl-CoA) (arm), encoded by ELO2 [YCR034W] or ELO3 [YLR372W].
- 0.00010288 holo_prot_P25358 [cytoplasm] + pmet_r_2159 [endoplasmic reticulum membrane] => CO2 [endoplasmic reticulum membrane] + CoA [endoplasmic reticulum membrane] + 3-oxotetracosanoyl-CoA [endoplasmic reticulum membrane]. elongase II or III (3-oxotetracosanoyl-CoA) (No1), encoded by ELO2 [YCR034W].
- H+ [endoplasmic reticulum membrane] + 3-oxotetracosanoyl-CoA [endoplasmic reticulum membrane] + NADPH [endoplasmic reticulum membrane] + 2.3641e-06 holo_prot_P38286 [cytoplasm] => NADP(+) [endoplasmic reticulum membrane] + 3-hydroxytetracosanoyl-CoA [endoplasmic reticulum membrane]. B-ketoacyl-CoA reductase (3-hydroxytetracosanoyl-CoA) (No1), encoded by IFA38 [YBR159W].
- 3-hydroxytetracosanoyl-CoA [endoplasmic reticulum membrane] + 2.9551e-10 holo_prot_P40857 [cytoplasm] => H2O [endoplasmic reticulum membrane] + trans-tetracos-2-enoyl-CoA [endoplasmic reticulum membrane]. B-hydroxyacyl-CoA dehydratase (trans-tetracos-2-enoyl-CoA) (No1), encoded by PHS1 [YJL097W].
- H+ [endoplasmic reticulum membrane] + NADPH [endoplasmic reticulum membrane] + trans-tetracos-2-enoyl-CoA [endoplasmic reticulum membrane] + 0.0064599 holo_prot_Q99190 [cytoplasm] => tetracosanoyl-CoA [endoplasmic reticulum membrane] + NADP(+) [endoplasmic reticulum membrane]. trans-2-enoyl-CoA reductase (n-C24:0CoA) (No1), encoded by TSC13 [YDL015C].
- malonyl-CoA [endoplasmic reticulum membrane] + H+ [endoplasmic reticulum membrane] + tetracosanoyl-CoA [endoplasmic reticulum membrane] + 0.00010288 holo_prot_P40319 [cytoplasm] => CO2 [endoplasmic reticulum membrane] + CoA [endoplasmic reticulum membrane] + 3-oxohexacosanoyl-CoA [endoplasmic reticulum membrane]. elongase III (3-oxohexacosanoyl-CoA) (No1), encoded by ELO3 [YLR372W].
- H+ [endoplasmic reticulum membrane] + 3-oxohexacosanoyl-CoA [endoplasmic reticulum membrane] + NADPH [endoplasmic reticulum membrane] + 2.3641e-06 holo_prot_P38286 [cytoplasm] => NADP(+) [endoplasmic reticulum membrane] + (S)-3-hydroxyhexacosanoyl-CoA [endoplasmic reticulum membrane]. B-ketoacyl-CoA reductase ((S)-3-hydroxyhexacosanoyl-CoA) (No1), encoded by IFA38 [YBR159W].
- (S)-3-hydroxyhexacosanoyl-CoA [endoplasmic reticulum membrane] + 2.9551e-10 holo_prot_P40857 [cytoplasm] => H2O [endoplasmic reticulum membrane] + trans-hexacos-2-enoyl-CoA [endoplasmic reticulum membrane]. B-hydroxyacyl-CoA dehydratase (trans-hexacos-2-enoyl-CoA) (No1), encoded by PHS1 [YJL097W].
- H+ [endoplasmic reticulum membrane] + NADPH [endoplasmic reticulum membrane] + trans-hexacos-2-enoyl-CoA [endoplasmic reticulum membrane] + 0.0064599 holo_prot_Q99190 [cytoplasm] => NADP(+) [endoplasmic reticulum membrane] + hexacosanoyl-CoA [endoplasmic reticulum membrane]. trans-2-enoyl-CoA reductase (n-C26:0CoA) (No1), encoded by TSC13 [YDL015C].